Organism: Lachancea nothofagi CBS 11611. Proteins placed by automatic annotation (unreviewed entries).

Member. Genes: LANO_0G14026G (A0A1G4KK10)
  ATP + H2O = ADP + phosphate + H(+) [RHEA:13065]
Other members. Genes: MEF1 (LANO_0D10572G, A0A1G4JKP4)

Pathway: polypeptide chain elongation (protein biosynthesis) in Lachancea nothofagi CBS 11611.
